A KEGG organism pathway
Organism: Usitatibacter rugosus (Prokaryotes > Bacteria > Betaproteobacteria > Usitatibacter)
The steps and any description are KEGG's general ones. This genome's genes are matched to them by orthology.

Genes
- DSM104443_02650: Aspartate racemase [K01779; EC 5.1.1.13]

Compounds on the reference map, across all species
L-Serine; Viomycin; Bleomycin B2; Microcystin LR; Gramicidin S; Pristinamycin IA; Mycosubtilin; Tyrocidine; Fengycin; Surfactin; Lichenysin D; Iturin A; Bacillomycin D; Syringomycin; Bacitracin A; Aminomalonyl-[acp]; Colibactin

The pathway described above: Nonribosomal peptide structures - Usitatibacter rugosus
KEGG pathway uru01054
Class: Metabolism > Metabolism of terpenoids and polyketides
